Organism: Oryza sativa Japonica Group
Source: MapMan bin assignment (MapMan store resource 541)

Genes assigned to this bin (1):
- LOC4351994 (probable Ufm1-specific protease)

MapMan bin: Protein homeostasis > ubiquitin-proteasome system > ubiquitin-fold protein deconjugation > UFM deconjugation > UFM1-specific protease
Identifier: 19.2.3.4.1
Parent bin: Protein homeostasis > ubiquitin-proteasome system > ubiquitin-fold protein deconjugation > UFM deconjugation
